Insulin signaling in adipocytes (diabetic condition)
Organism: Sus scrofa. WikiPathways WP3635.
This pathway was inferred from Homo sapiens pathway WP3635.gpml (WP3635_r142105) with a 96.0% conversion rate.
Classified as: diabetes mellitus; insulin signaling pathway; fat cell

The paper describes insulin signaling in human adipocytes under normal and diabetic states using mathematical models based on experimental data. This model corresponds to insulin signaling under diabetic condition. Insulin signaling under normal condition is represented in WP3634.
The model has been converted to GPML using the PathSBML plugin from PathVisio, importing the model BIOMD0000000449 from the BioModels Database directly. The layout has been improved manually.


Gene products (8): TBC1D4, SLC2A4, INSR, IRS1, AKT2, RPS6, RPS6KB1, MTOR

Small molecules: X (CHEBI:36080), Xp (KEGG Compound C00562)

References:
- Brännmark C et al. (2013) Insulin signaling in type 2 diabetes: experimental and modeling analyses reveal mechanisms of insulin resistance in human adipocytes. J Biol Chem. PMID 23400783